1-deoxy-D-xylulose 5-phosphate biosynthesis in Sulfuritortus calidifontis

Class: Metabolic intermediate biosynthesis. Proteins placed by automatic annotation (unreviewed entries).

Sub-pathway: 1-deoxy-D-xylulose 5-phosphate from D-glyceraldehyde 3-phosphate and pyruvate
Step 1 of 1: 1-deoxy-D-xylulose-5-phosphate synthase (EC 2.2.1.7). Genes: dxs (EDC61_101251, A0A4V2UR18)
  D-glyceraldehyde 3-phosphate + pyruvate + H(+) = 1-deoxy-D-xylulose 5-phosphate + CO2 [RHEA:12605]
